AGORA2 Culturomica massiliensis DSM 103121: Glutamate metabolism
Organism: Culturomica massiliensis DSM 103121
8 reactions and 11 genes.

- D-Glutamate <=> L-glutamate in the cytosol. glutamate racemase (EC 5.1.1.3), encoded by BN8908_RS11750. MetaNetX MNXR31606.
- ATP + L-glutamate + Ammonium => ADP + L-glutamine + H+ + phosphate in the cytosol. Glutamine Synthetase (EC 6.3.1.2), encoded by BN8908_RS12330 or BN8908_RS13970. Rhea 16172; KEGG R00253; MetaNetX MNXR100024.
- L-glutamine + H2O => L-glutamate + Ammonium in the cytosol. glutaminase (EC 1.4.1.13, 1.4.7.1, 3.5.1.2, 3.5.1.38, 4.3.3.6, 6.3.4.2, 6.3.5.2, 6.3.5.4, 6.3.5.5), encoded by BN8908_RS08350 or BN8908_RS11315 or BN8908_RS14535 or BN8908_RS14540. Rhea 15892; KEGG R00256; MetaNetX MNXR100030.
- L-glutamate + H+ => 4-Aminobutanoate + CO2 in the cytosol. Glutamate Decarboxylase (EC 4.1.1.15), encoded by BN8908_RS08520. Rhea 17788; KEGG R00261; MetaNetX MNXR95942.
- L-glutamate + H2O + NADP+ <=> 2-Oxoglutarate + H+ + NADPH + Ammonium in the cytosol. glutamate dehydrogenase (NADP) (EC 1.4.1.4), encoded by BN8908_RS13895 or BN8908_RS15975. MetaNetX MNXR82980.
- 2 L-glutamate + NADP+ <=> 2-Oxoglutarate + L-glutamine + H+ + NADPH in the cytosol. L-Glutamate:NADP+ oxidoreductase (transaminating) (EC 1.4.1.13), encoded by BN8908_RS15975. MetaNetX MNXR31609.
- 1-Pyrroline-5-carboxylate + 2 H2O + NADP+ <=> L-glutamate + H+ + NADPH in the cytosol. (S)-1-pyrroline-5-carboxylate:NADP+ oxidoreductase, encoded by BN8908_RS02565.
- L-Glutamate 5-semialdehyde + H2O + NAD+ => L-glutamate + 2 H+ + NADH in the cytosol. 1-pyrroline-5-carboxylate dehydrogenase (EC 1.5.1.12), encoded by BN8908_RS02565. MetaNetX MNXR32297.